UDP-N-acetyl-alpha-D-glucosamine biosynthesis in Sinosuthora webbiana

Class: Nucleotide-sugar biosynthesis. Proteins placed by automatic annotation (unreviewed entries).

Sub-pathway: N-acetyl-alpha-D-glucosamine 1-phosphate from alpha-D-glucosamine 6-phosphate (route I)
Step 1 of 2: glucosamine-phosphate N-acetyltransferase (EC 2.3.1.4). Genes: Gnpnat1 (SINWEB_R05395, A0A7K4UGW0)
  D-glucosamine 6-phosphate + acetyl-CoA = N-acetyl-D-glucosamine 6-phosphate + CoA + H(+) [RHEA:10292]
Step 2 of 2: phosphoacetylglucosamine mutase (EC 5.4.2.3). Genes: Pgm3 (SINWEB_R00903, A0A7K4U8E8)
  N-acetyl-alpha-D-glucosamine 1-phosphate = N-acetyl-D-glucosamine 6-phosphate [RHEA:23804]

Sub-pathway: alpha-D-glucosamine 6-phosphate from D-fructose 6-phosphate
Step 1 of 1: glutamine--fructose-6-phosphate transaminase (isomerizing) (EC 2.6.1.16). Genes: Gfpt1 (SINWEB_R10007, A0A7K4TPH9), Gfpt2 (SINWEB_R12669, A0A7K4UAP3)
  D-fructose 6-phosphate + L-glutamine = D-glucosamine 6-phosphate + L-glutamate [RHEA:13237]
